Organism: Photobacterium andalusiense. Proteins placed by automatic annotation (unreviewed entries).

Member: D-glycero-beta-D-manno-heptose 1-phosphate adenylyltransferase (EC 2.7.7.70); D-glycero-beta-D-manno-heptose-7-phosphate kinase (EC 2.7.1.167). Genes: hldE (PAND9192_03336, A0A1Y6MMM3)
  D-glycero-beta-D-manno-heptose 1-phosphate + ATP + H(+) = ADP-D-glycero-beta-D-manno-heptose + diphosphate [RHEA:27465]
  D-glycero-beta-D-manno-heptose 7-phosphate + ATP = D-glycero-beta-D-manno-heptose 1,7-bisphosphate + ADP + H(+) [RHEA:27473]
Member: lipid IVA 3-deoxy-D-manno-octulosonic acid transferase (EC 2.4.99.12). Genes: waaA (PAND9192_02929, A0A1Y6MKG1)
  lipid IVA (E. coli) + CMP-3-deoxy-beta-D-manno-octulosonate = alpha-Kdo-(2->6)-lipid IVA (E. coli) + CMP + H(+) [RHEA:28066]
Member: 3-deoxy-D-manno-octulosonic acid kinase (EC 2.7.1.166). Genes: kdkA (PAND9192_02928, A0A1Y6MKM4)
  an alpha-Kdo-(2->6)-lipid IVA + ATP = a 4-O-phospho-alpha-Kdo-(2->6)-lipid IVA + ADP + H(+) [RHEA:74271]

Pathway: LPS core biosynthesis (bacterial outer membrane biogenesis) in Photobacterium andalusiense.
